# Amino acid metabolism > shikimate group amino acid biosynthesis > phenylalanine and tyrosine > prephenate aminotransferase (PPA-AT)

Organism: Oryza sativa Japonica Group
Source: MapMan bin assignment (MapMan store resource 541)

Genes assigned to this bin (1):
- LOC4324941 (bifunctional aspartate aminotransferase and glutamate/aspartate-prephenate aminotransferase)

Identifier: 4.5.2.2
Parent bin: Amino acid metabolism > shikimate group amino acid biosynthesis > phenylalanine and tyrosine
